AGORA2 Lactobacillus salivarius ERR2221323: Phenylalanine metabolism
Organism: Lactobacillus salivarius ERR2221323
9 reactions and 3 genes.
Reactions are grouped by the subsystem they have in other AGORA2 strains.

- D-Erythrose 4-phosphate + H2O + Phosphoenolpyruvate -> 2-Dehydro-3-deoxy-D-arabino-heptonate 7-phosphate + phosphate in the cytoplasm. 3-deoxy-D-arabino-heptulosonate 7-phosphate synthetase (EC 4.1.2.15), no gene assigned. MetaNetX MNXR1486.
- 2-Dehydro-3-deoxy-D-arabino-heptonate 7-phosphate -> 3-Dehydroquinate + phosphate in the cytoplasm. 3-dehydroquinate synthase (EC 4.2.3.4), no gene assigned. MetaNetX MNXR1594.
- 3-Dehydroquinate -> 3-Dehydroshikimate + H2O in the cytoplasm. 3-dehydroquinate dehydratase, irreversible (EC 4.2.1.10), encoded by ERR2221323.contigs.RAST.CDS.277. MetaNetX MNXR55233.
- 3-Dehydroshikimate + H+ + NADPH <-> NADP+ + Shikimate in the cytoplasm. shikimate dehydrogenase (EC 1.1.1.25), encoded by ERR2221323.contigs.RAST.CDS.278. MetaNetX MNXR55917.
- ATP + Shikimate -> ADP + H+ + Shikimate 5-phosphate in the cytoplasm. shikimate kinase (EC 2.7.1.71), no gene assigned. MetaNetX MNXR4842.
- Phosphoenolpyruvate + Shikimate 5-phosphate <-> 5-O-(1-Carboxyvinyl)-3-phosphoshikimate + phosphate in the cytoplasm. 3-phosphoshikimate 1-carboxyvinyltransferase (EC 2.5.1.19), no gene assigned. MetaNetX MNXR4464.
- 5-O-(1-Carboxyvinyl)-3-phosphoshikimate -> chorismate + phosphate in the cytoplasm. chorismate synthase (EC 4.2.3.5), no gene assigned. MetaNetX MNXR1160.
- L-Arogenate + Oxaloacetate <-> L-aspartate + Prephenate in the cytoplasm. L-arogenate:2-oxoglutarate aminotransferase (EC 2.6.1.57), encoded by ERR2221323.contigs.RAST.CDS.538. MetaNetX MNXR8691.
- 2-Oxoglutarate + L-phenylalanine <-> L-glutamate + keto-phenylpyruvate in the cytoplasm. Phenylalanine Transaminase (EC 2.6.1.1, 2.6.1.42, 2.6.1.5, 2.6.1.57, 2.6.1.58, 2.6.1.9), encoded by ERR2221323.contigs.RAST.CDS.538. Rhea 25155; KEGG R00694; MetaNetX MNXR102631.